# Toluene degradation - Arcobacter roscoffensis
KEGG pathway aros00623
Organism: Arcobacter roscoffensis (Prokaryotes > Bacteria > Campylobacterota > Arcobacter)
Genes are placed on KEGG's reference pathway by orthology. The organism may not use every step.
Class: Metabolism > Xenobiotics biodegradation and metabolism

Reactions:
Toluene => o-Cresol. Toluene + Oxygen + NADH + H+ <=> o-Cresol + NAD+ + H2O (R03560, EC 1.14.13.243). Catalysed by phenol/toluene 2-monooxygenase (NADH) P3/A3: NJU99_01605; phenol/toluene 2-monooxygenase (NADH) P1/A1: NJU99_01595; phenol/toluene 2-monooxygenase (NADH) P2/A2: NJU99_01600; phenol/toluene 2-monooxygenase (NADH) P4/A4: NJU99_01610; phenol/toluene 2-monooxygenase (NADH) P5/A5: NJU99_01615; phenol/toluene 2-monooxygenase (NADH) P0/A0: NJU99_01590.
o-Cresol => 2,3-Dihydroxytoluene. o-Cresol + Oxygen + NADH + H+ <=> 2,3-Dihydroxytoluene + NAD+ + H2O (R03608, EC 1.14.13.243). Catalysed by phenol/toluene 2-monooxygenase (NADH) P3/A3: NJU99_01605; phenol/toluene 2-monooxygenase (NADH) P1/A1: NJU99_01595; phenol/toluene 2-monooxygenase (NADH) P2/A2: NJU99_01600; phenol/toluene 2-monooxygenase (NADH) P4/A4: NJU99_01610; phenol/toluene 2-monooxygenase (NADH) P5/A5: NJU99_01615; phenol/toluene 2-monooxygenase (NADH) P0/A0: NJU99_01590.
